Target: PDE4D
Organism: Homo sapiens
Evidence: text mining, prediction, high-throughput screens or automatic expansion of pathway diagrams; not curated as such by hand
Identifier: Q08499
Protein name: 3',5'-cyclic-AMP phosphodiesterase 4D

Text-mined or predicted regulation:
AR (Androgen receptor) regulates transcription of PDE4D [HTRIdb, ReMap, DoRothEA confidence D; PMID 20610535]
Transcription factors without a cited paper, each regulates transcription of PDE4D: AHR, ARID3A, ARNT, ASCL1, ATF2, ATF3, BACH1, BACH2, BATF, BCL11A, BCL6, CDX2, CEBPB, CLOCK, DUX4, EBF1, ELF1, ELF3, EOMES, ERG, ESRRA, ETV1, ETV4, FLI1, FOS, FOXA2, FOXM1, FOXP2, GABPA, GATA1, GRHL2, GTF2B, HNF1B, HSF1, IRF4, JUN, JUNB, JUND, KDM5B, KLF3, KLF4, KLF6, LHX2, LYL1, MAFB, MEF2A, MEF2C, MEIS1, MXI1, MYC, MYCN, MYOD1, NANOG, NCOA2, NCOA3, NFE2, NFIC, NFKB1, NFKB2, NME2, NR1H2, NR2F2, NR2F6, NR4A1, ONECUT1, OTX2, PAX5, PAX6, PCGF2, PDX1, PGR, POU2F2, POU4F2, POU5F1, PPARG, PRDM1, PROX1, RBPJ, RELA, RELB, RFX5, RUNX1, RUNX2, RUNX3, RXRA, SATB1, SETDB1, SIX2, SMAD1, SMAD3, SMAD4, SNAI2, SOX11, SOX13, SP1, STAT5A, TCF3, TCF4, TCF7L2, TEAD4, TERF1, TERF2, TFAP2A, TFAP4, TP73, TWIST1, USF1, USF2, XBP1, ZEB1, ZHX1, ZNF143, ZNF175, ZNF217, ZNF263, ZNF750, ZNF92 [ReMap, DoRothEA confidence D]; CEBPA, CTCF, ESR1, ETS1, FOXA1, GATA2, GATA3, HNF4A, MITF, SPI1, TAL1, TFAP2C, TP53, VDR [PAZAR, ReMap, DoRothEA confidence B]; E2F1, PRDM14 [PAZAR, DoRothEA confidence D]; EGR1 [ENCODE-distal, PAZAR, DoRothEA confidence D]; FOSL2, GATA6, STAT3 [ARACNe-GTEx, ReMap, DoRothEA confidence C]; FOXO1, MAFK [HOCOMOCO, JASPAR, ReMap, DoRothEA confidence C]; FOXP1, HOXB13, PBX3, SOX10, TBX21, TEAD1 [JASPAR, ReMap, DoRothEA confidence C]; HEY1, TAF1 [ENCODE-distal]; IRF1, MAX, TBP, YY1 [ENCODE-distal, ReMap, DoRothEA confidence D]; MAF, MAFG, NFE2L2, NR3C1, TCF12, TP63 [HOCOMOCO, ReMap, DoRothEA confidence C]; MAFF [ENCODE-proximal, JASPAR, ReMap, DoRothEA confidence C]; REST [ENCODE-proximal, ReMap, DoRothEA confidence D]; SOX2 [JASPAR, PAZAR, ReMap, DoRothEA confidence B]